Inorganic Ion Transport and Metabolism in Mycobacterium cosmeticum DSM 44829
Subsystem of EMBL GEMs Mycobacterium cosmeticum DSM 44829, a genome-scale metabolic model of Mycobacterium cosmeticum DSM 44829. It holds 30 reactions and 21 genes.
The model file names no subsystems; reactions are grouped by the subsystem or pathway that their identifiers have in BiGG, VMH, KEGG or MetaCyc, so a group may be only a fragment of its pathway.

reaction | equation | compartment | EC | gene rule | PMID
CAt6pp: Calcium / sodium antiporter (1:1) | Calcium [cytosol] + Sodium [periplasm] <=> Sodium [cytosol] + Calcium [periplasm] | several | - | WP_084172514.1 | -
CLt3_2pp: Chloride transport out via proton antiport (2:1) (periplasm) | H+ [cytosol] + 2 Chloride [periplasm] => 2 Chloride [cytosol] + H+ [periplasm] | several | - | WP_051562156.1 | -
COBALT2abcpp: Cobalt (Co+2) ABC transporter (periplasm) | ATP [cytosol] + Co2+ [cytosol] + H2O [cytosol] => ADP [cytosol] + H+ [cytosol] + Phosphate [cytosol] + Co2+ [periplasm] | several | - | WP_036397105.1 or WP_051561362.1 or WP_073678209.1 | -
CU2abcpp: Copper (Cu+2) ABC transporter (periplasm) | ATP [cytosol] + Cu2+ [cytosol] + H2O [cytosol] => ADP [cytosol] + H+ [cytosol] + Phosphate [cytosol] + Cu2+ [periplasm] | several | 3.6.3.4 | WP_051561362.1 or WP_073678209.1 or WP_084172705.1 | -
ENTERGLCT1: Glycosyl transferase | Enterochelin + UDPglucose => H+ + UDP + Enterobactin monoglycosylated | cytosol | - | - | -
ENTERGLCT2: Glycosyl transferase | UDPglucose + Enterobactin monoglycosylated => H+ + UDP + Salmochelin-S4 | cytosol | - | - | -
FDMO: FMNH2-dependent monooxygenase | Reduced FMN + Isethionic acid + O2 => FMN + Glycolaldehyde + H+ + H2O + Sulfite | cytosol | 1.14.14.5 | WP_036399939.1 | -
FDMO2: FMNH2-dependent monooxygenase (methanesulfonate) | Reduced FMN + Methanesulfonate + O2 => Formaldehyde + FMN + H+ + H2O + Sulfite | cytosol | 1.14.14.5 | WP_036399939.1 | -
FDMO3: FMNH2-dependent monooxygenase (ethanesulfonate) | Ethanesulfonate + Reduced FMN + O2 => Acetaldehyde + FMN + H+ + H2O + Sulfite | cytosol | - | WP_036399939.1 | -
FDMO4: FMNH2-dependent monooxygenase (butanesulfonate) | Butanesulfonate + Reduced FMN + O2 => Butanal + FMN + H+ + H2O + Sulfite | cytosol | 1.14.14.5 | WP_036399939.1 | -
FDMO6: FMNH2-dependent monooxygenase (sulfoacetate) | Reduced FMN + O2 + Sulfoacetate => FMN + Glyoxylate + H+ + H2O + Sulfite | cytosol | - | WP_036399939.1 | -
FE2abcpp: Iron (II) transport via ABC system (periplasm) | ATP [cytosol] + H2O [cytosol] + Fe2+ [periplasm] => ADP [cytosol] + Fe2+ [cytosol] + H+ [cytosol] + Phosphate [cytosol] | several | - | WP_024450759.1 or WP_036396346.1 | -
FE2t2pp: Iron (II) transport in via proton symport (periplasm) | Fe2+ [periplasm] + H+ [periplasm] => Fe2+ [cytosol] + H+ [cytosol] | several | - | WP_036397302.1 | -
FEENTERtex: Enterochelin transport (secretion periplasm) | Enterochelin [periplasm] + H+ [periplasm] => H+ [cytosol] + Enterochelin [extracellular space] | several | - | WP_036397467.1 | -
FEROpp: Ferroxidase | 4 Fe2+ + 4 H+ + O2 => 4 Fe3+ + 2 H2O | periplasm | 1.16.3.1 | - | -
HG2abcpp: Mercury (Hg+2) ABC transporter (periplasm) | ATP [cytosol] + H2O [cytosol] + Hg2+ [cytosol] => ADP [cytosol] + H+ [cytosol] + Phosphate [cytosol] + Hg2+ [periplasm] | several | - | WP_051561362.1 or WP_073678209.1 | -
MG2uabcpp: Magnesium (Mg+2) ABC transporter (ubtake, periplasm) | ATP [cytosol] + H2O [cytosol] + Magnesium [periplasm] => ADP [cytosol] + H+ [cytosol] + Magnesium [cytosol] + Phosphate [cytosol] | several | 3.6.3.2 | WP_036396820.1 or WP_036396821.1 or WP_084172782.1 | -
NAt3_2pp: Sodium proton antiporter (H:NA is 2) (periplasm) | Sodium [cytosol] + 2 H+ [periplasm] => 2 H+ [cytosol] + Sodium [periplasm] | several | - | WP_036403216.1 | -
NAt3pp: Sodium transport out via proton antiport (cytoplasm to periplasm) | Sodium [cytosol] + H+ [periplasm] => H+ [cytosol] + Sodium [periplasm] | several | - | WP_024454536.1 or WP_036398128.1 | -
NH4tpp: Ammonia reversible transport (periplasm) | Ammonium [periplasm] <=> Ammonium [cytosol] | several | - | none (spontaneous) | -
O2tpp: O2 transport via diffusion (periplasm) | O2 [periplasm] <=> O2 [cytosol] | several | - | none (spontaneous) | -
PIt2rpp: Phosphate reversible transport via symport (periplasm) | H+ [periplasm] + Phosphate [periplasm] <=> H+ [cytosol] + Phosphate [cytosol] | several | - | - | -
SALCHS4tex: Salmochelin S4 transport secretion periplasm | H+ [periplasm] + Salmochelin-S4 [periplasm] => H+ [cytosol] + Salmochelin-S4 [extracellular space] | several | - | - | -
ZN2abcpp: Zinc (Zn+2) ABC transporter, efflux (periplasm) | ATP [cytosol] + H2O [cytosol] + Zinc [cytosol] => ADP [cytosol] + H+ [cytosol] + Phosphate [cytosol] + Zinc [periplasm] | several | 3.6.3.5 | WP_051561362.1 or WP_073678209.1 | -
CD2abcpp: Cadmium (Cd+2) ABC transporter (periplasm) | ATP [cytosol] + Cadmium [cytosol] + H2O [cytosol] => ADP [cytosol] + H+ [cytosol] + Phosphate [cytosol] + Cadmium [periplasm] | several | 3.6.3.46 | WP_051561362.1 or WP_073678209.1 | -
CD2tpp: Cadmium (+2) transport in via permease (no H+) | Cadmium [periplasm] => Cadmium [cytosol] | several | - | - | -
Kt2pp: Potassium transport in via proton symport (periplasm) | H+ [periplasm] + Potassium [periplasm] => H+ [cytosol] + Potassium [cytosol] | several | - | WP_024449783.1 or WP_036397329.1 or WP_036399010.1 | -
Kt3pp: Potassium transport out via proton antiport (periplasm) | Potassium [cytosol] + H+ [periplasm] => H+ [cytosol] + Potassium [periplasm] | several | - | WP_036395721.1 or WP_036398128.1 | -
NI2abcpp: Nickle (Ni+2) ABC transporter (periplasm) | ATP [cytosol] + H2O [cytosol] + Nickel [cytosol] => ADP [cytosol] + H+ [cytosol] + Phosphate [cytosol] + Nickel [periplasm] | several | 3.6.3.24 | WP_051561362.1 or WP_073678209.1 | -
NI2uabcpp: Nickel transport via ABC system (uptake, periplasm) | ATP [cytosol] + H2O [cytosol] + Nickel [periplasm] => ADP [cytosol] + H+ [cytosol] + Nickel [cytosol] + Phosphate [cytosol] | several | 3.6.3.24 | WP_036396821.1 or WP_084172782.1 | -